Peptidoglycan biosynthesis in Jannaschia seosinensis

Class: Cell wall biogenesis. Proteins placed by automatic annotation (unreviewed entries).

Member: D-alanine--D-alanine ligase (EC 6.3.2.4). Genes: ddlB (JSE7799_02346, A0A0M7BBP7)
  2 D-alanine + ATP = D-alanyl-D-alanine + ADP + phosphate + H(+) [RHEA:11224]
Member: UDP-N-acetylmuramate dehydrogenase (EC 1.3.1.98). Genes: murB (JSE7799_02345, A0A0M7BC17)
  UDP-N-acetyl-alpha-D-muramate + NADP(+) = UDP-N-acetyl-3-O-(1-carboxyvinyl)-alpha-D-glucosamine + NADPH + H(+) [RHEA:12248]
Member: glutamate racemase (EC 5.1.1.3). Genes: murI (JSE7799_02093, A0A0M7BBB9)
  L-glutamate = D-glutamate [RHEA:12813]
Member: UDP-N-acetylmuramoyl-L-alanine--D-glutamate ligase (EC 6.3.2.9). Genes: murD (JSE7799_00480, A0A0M7B7I0)
  UDP-N-acetyl-alpha-D-muramoyl-L-alanine + D-glutamate + ATP = UDP-N-acetyl-alpha-D-muramoyl-L-alanyl-D-glutamate + ADP + phosphate + H(+) [RHEA:16429]
Member: UDP-N-acetylmuramate--L-alanine ligase (EC 6.3.2.8). Genes: murC (JSE7799_02344, A0A0M7B9Z3)
  UDP-N-acetyl-alpha-D-muramate + L-alanine + ATP = UDP-N-acetyl-alpha-D-muramoyl-L-alanine + ADP + phosphate + H(+) [RHEA:23372]
Member: UDP-N-acetylmuramoyl-L-alanyl-D-glutamate--2,6-diaminopimelate ligase (EC 6.3.2.13). Genes: murE (JSE7799_00484, A0A0M7B946)
  UDP-N-acetyl-alpha-D-muramoyl-L-alanyl-D-glutamate + meso-2,6-diaminopimelate + ATP = UDP-N-acetyl-alpha-D-muramoyl-L-alanyl-gamma-D-glutamyl-meso-2,6-diaminopimelate + ADP + phosphate + H(+) [RHEA:23676]
Member: peptidoglycan glycosyltransferase (EC 2.4.99.28). Genes: mrdB (JSE7799_00020, A0A0M7B407), pbpG_2 (JSE7799_01638, A0A0M7B9P2), pbpG_1 (JSE7799_01531, A0A0M7BAG4), mrcA (JSE7799_02754, A0A0M7BF78)
  [GlcNAc-(1->4)-Mur2Ac(oyl-L-Ala-gamma-D-Glu-L-Lys-D-Ala-D-Ala)](n)-di-trans,octa-cis-undecaprenyl diphosphate + beta-D-GlcNAc-(1->4)-Mur2Ac(oyl-L-Ala-gamma-D-Glu-L-Lys-D-Ala-D-Ala)-di-trans,octa-cis-undecaprenyl diphosphate = [GlcNAc-(1->4)-Mur2Ac(oyl-L-Ala-gamma-D-Glu-L-Lys-D-Ala-D-Ala)](n+1)-di-trans,octa-cis-undecaprenyl diphosphate + di-trans,octa-cis-undecaprenyl diphosphate + H(+) [RHEA:23708]
Member: UDP-N-acetylmuramoyl-tripeptide--D-alanyl-D-alanine ligase (EC 6.3.2.10). Genes: murF (JSE7799_00483, A0A0M7B8X3)
  D-alanyl-D-alanine + UDP-N-acetyl-alpha-D-muramoyl-L-alanyl-gamma-D-glutamyl-meso-2,6-diaminopimelate + ATP = UDP-N-acetyl-alpha-D-muramoyl-L-alanyl-gamma-D-glutamyl-meso-2,6-diaminopimeloyl-D-alanyl-D-alanine + ADP + phosphate + H(+) [RHEA:28374]
Member: phospho-N-acetylmuramoyl-pentapeptide-transferase (EC 2.7.8.13). Genes: mraY (JSE7799_00482, A0A0M7B7J4)
  UDP-N-acetyl-alpha-D-muramoyl-L-alanyl-gamma-D-glutamyl-meso-2,6-diaminopimeloyl-D-alanyl-D-alanine + di-trans,octa-cis-undecaprenyl phosphate = di-trans,octa-cis-undecaprenyl diphospho-N-acetyl-alpha-D-muramoyl-L-alanyl-D-glutamyl-meso-2,6-diaminopimeloyl-D-alanyl-D-alanine + UMP [RHEA:28386]
Member: undecaprenyldiphospho-muramoylpentapeptide beta-N-acetylglucosaminyltransferase (EC 2.4.1.227). Genes: murG (JSE7799_02343, A0A0M7BE86)
  di-trans,octa-cis-undecaprenyl diphospho-N-acetyl-alpha-D-muramoyl-L-alanyl-D-glutamyl-meso-2,6-diaminopimeloyl-D-alanyl-D-alanine + UDP-N-acetyl-alpha-D-glucosamine = di-trans,octa-cis-undecaprenyl diphospho-[N-acetyl-alpha-D-glucosaminyl-(1->4)]-N-acetyl-alpha-D-muramoyl-L-alanyl-D-glutamyl-meso-2,6-diaminopimeloyl-D-alanyl-D-alanine + UDP + H(+) [RHEA:31227]
Other members. Genes: JSE7799_00536 (A0A0M7B4U0), murJ (JSE7799_00790, A0A0M7B9T4), JSE7799_01642 (A0A0M7BAG3), erfK_1 (JSE7799_01644, A0A0M7BC61), ynhG (JSE7799_03144, A0A0M7BF48), erfK_2 (JSE7799_03559, A0A0M7BF54), dacC (JSE7799_03309, A0A0M7BFE5), JSE7799_03431 (A0A0M7BH71)
